Organism: Spirodela polyrhiza
Source: MapMan bin assignment (PLAZA 5.0)

Genes assigned to this bin (1):
- Spipo2G0107700

MapMan bin: Protein biosynthesis > organelle machinery > plastidial ribosome > large ribosomal subunit proteome > component psPSRP6
Identifier: 17.7.2.1.33
Parent bin: Protein biosynthesis > organelle machinery > plastidial ribosome > large ribosomal subunit proteome
